MapMan bin: Chromatin organisation > organelle machinery > SWI-B chromatin-remodeling complexes
Species: Zea mays
Database: MapMan bin assignment (MapMan store resource 537)
Identifier: 12.7.1
Parent bin: Chromatin organisation > organelle machinery
Child terms with annotated genes: Chromatin organisation > organelle machinery > SWI-B chromatin-remodeling complexes > component SWIB (4)

Chromatin organisation > organelle machinery > SWI-B chromatin-remodeling complexes > component SWIB (4):
LOC100284437, LOC100193662, LOC100283921, LOC100275998
